Lipoprotein biosynthesis (diacylglyceryl transfer) in Actinocatenispora rupis

Class: Protein modification. Proteins placed by automatic annotation (unreviewed entries).

Member: phosphatidylglycerol--prolipoprotein diacylglyceryl transferase (EC 2.5.1.145). Genes: lgt (Aru02nite_02280, A0A8J3J384)
  L-cysteinyl-[prolipoprotein] + a 1,2-diacyl-sn-glycero-3-phospho-(1'-sn-glycerol) = an S-1,2-diacyl-sn-glyceryl-L-cysteinyl-[prolipoprotein] + sn-glycerol 1-phosphate + H(+) [RHEA:56712]
